A KEGG organism pathway
Organism: Rivularia sp. PCC 7116 (Prokaryotes > Bacteria > Cyanobacteriota > Rivularia)
Derived from the reference map by orthology, which does not show that the pathway is active here.

[Reaction sequence 1]
(1) D-Glucose 1-phosphate => dTDP-glucose. dTTP + D-Glucose 1-phosphate <=> Diphosphate + dTDP-glucose (R02328, EC 2.7.7.24). Catalysed by glucose-1-phosphate thymidylyltransferase: Riv7116_5923.
(2) dTDP-glucose => dTDP-4-oxo-6-deoxy-D-glucose. dTDP-glucose <=> dTDP-4-oxo-6-deoxy-D-glucose + H2O (R06513, EC 4.2.1.46). Catalysed by dTDP-glucose 4,6-dehydratase: Riv7116_6066.
(3) dTDP-4-oxo-6-deoxy-D-glucose <=> dTDP-4-dehydro-beta-L-rhamnose (R06514, EC 5.1.3.13). Catalysed by dTDP-4-dehydrorhamnose 3,5-epimerase: Riv7116_4244, Riv7116_5920.
(4) dTDP-4-dehydro-beta-L-rhamnose => dTDP-L-rhamnose. dTDP-L-rhamnose + NADP+ <=> dTDP-4-dehydro-beta-L-rhamnose + NADPH + H+ (R02777, EC 1.1.1.133). Catalysed by dTDP-4-dehydrorhamnose reductase: Riv7116_3427, Riv7116_5922.

[Further reactions]
* D-Glucose 1-phosphate <=> D-Glucose 6-phosphate (R08639, EC 5.4.2.2). Catalysed by phosphoglucomutase: Riv7116_4156.
* 1D-myo-Inositol 3-phosphate => myo-Inositol. 1D-myo-Inositol 3-phosphate + H2O <=> myo-Inositol + Orthophosphate (R01187, EC 3.1.3.25). Catalysed by myo-inositol-1(or 4)-monophosphatase: Riv7116_4378, Riv7116_5885.
* D-Glucose => D-Glucose 6-phosphate. ATP + D-Glucose <=> ADP + D-Glucose 6-phosphate (R00299, EC 2.7.1.2). Catalysed by glucokinase: Riv7116_6618; glucokinase: Riv7116_3848.

Name of this pathway: Streptomycin biosynthesis - Rivularia sp. PCC 7116
KEGG pathway riv00521
Class: Metabolism > Biosynthesis of other secondary metabolites

[Modules complete in this genome]
* dTDP-L-Rha biosynthesis, Glc-1P => dTDP-L-Rha (M00793)
